Ruania suaedae LR1S40
=====================

Carbohydrate-active enzymes of this genome, by CAZy family (locus or protein name [GenBank protein]).
Taxonomy ID: 2897774
Lineage: cellular organisms; Bacteria; Bacillati; Actinomycetota; Actinomycetes; Micrococcales; Ruaniaceae; Ruania
Glycoside Hydrolases (GH) in 87 proteins; GlycosylTransferases (GT) in 32 proteins; Polysaccharide Lyases (PL) in 5 proteins; Carbohydrate Esterases (CE) in 7 proteins; Carbohydrate-Binding Modules (CBM) in 7 proteins

GH1
  LQF12_03560 [UFU03696.1]
  LQF12_10075 [UFU01863.1]
  LQF12_11430 [UFU02120.1]
  LQF12_13890 [UFU02569.1]
  LQF12_01150 [UFU03251.1]
GH2
  LQF12_15400 [UFU02850.1]
  LQF12_12705 [UFU02352.1]
  LQF12_02670 [UFU03533.1]
  LQF12_00315 [UFU03092.1]
  LQF12_14665 [UFU02711.1]
  LQF12_01065 [UFU03234.1]
  LQF12_15835 [UFU02932.1]
GH3
  LQF12_05575 [UFU04061.1]
  LQF12_02990 [UFU03591.1]
  LQF12_12765 [UFU02364.1]
  LQF12_09005 (fragment) [UFU01666.1]
  LQF12_02415 [UFU03486.1]
GH4
  LQF12_05800 [UFU04100.1]
  LQF12_09970 (MelA) [UFU01843.1]
GH5
  LQF12_02965 [UFU03586.1]
GH13
  LQF12_01875 [UFU03384.1]
  LQF12_11335 [UFU02102.1]
  LQF12_08605 (TreY) [UFU01591.1]
  LQF12_11340 (TreS) [UFU02103.1]
  LQF12_11315 (GlgX) [UFU02099.1]
  LQF12_14810 [UFU02739.1]
GH15
  LQF12_09760 [UFU01804.1]
  LQF12_02745 [UFU03546.1]
GH20
  LQF12_02910 [UFU03575.1]
  LQF12_03870 [UFU03757.1]
GH27
  LQF12_10850 [UFU02009.1]
GH28
  LQF12_15050 [UFU02783.1]
GH29
  LQF12_03055 [UFU03603.1]
  LQF12_15030 [UFU02779.1]
  LQF12_00955 [UFU03213.1]
GH31
  LQF12_11435 (YicI) [UFU02121.1]
GH32
  LQF12_07080 [UFU04335.1]
GH33
  LQF12_03990 (fragment) [UFU03781.1]
GH35
  LQF12_07255 [UFU04367.1]
GH36
  LQF12_11180 [UFU02073.1]
GH38
  LQF12_07845 [UFU04472.1]
  LQF12_04550 [UFU03885.1]
  LQF12_07825 [UFU04468.1]
GH39
  LQF12_00195 [UFU03068.1]
GH42
  LQF12_01370 [UFU03291.1]
  LQF12_03920 [UFU03767.1]
  LQF12_02440 [UFU03491.1]
  LQF12_11460 [UFU02126.1]
GH43
  LQF12_15675 [UFU02900.1]
GH51
  LQF12_09275 [UFU01717.1]
  LQF12_10855 [UFU02010.1]
  LQF12_15585 [UFU02885.1]
  LQF12_16150 [UFU02994.1]
GH53
  LQF12_13770 [UFU02547.1]
GH59
  LQF12_15670 [UFU02899.1]
GH65
  LQF12_01550 [UFU03325.1]
GH77
  LQF12_05605 (MalQ) [UFU04066.1]
GH78
  LQF12_00090 [UFU03047.1]
GH92
  LQF12_01510 [UFU03317.1]
GH93
  LQF12_00515 [UFU03131.1]
GH95
  LQF12_15620 [UFU02891.1]
  LQF12_15380 [UFU02846.1]
  LQF12_12730 [UFU02357.1]
GH106
  LQF12_00340 [UFU03097.1]
GH125
  LQF12_02995 [UFU03592.1]
GH127
  LQF12_15365 [UFU02843.1]
  LQF12_03640 [UFU03712.1]
  LQF12_00485 [UFU03125.1]
GH137
  LQF12_15420 [UFU02854.1]
GH138
  LQF12_15060 [UFU02784.1]
GH141
  LQF12_15090 [UFU02790.1]
  LQF12_00460 [UFU03120.1]
GH146
  LQF12_00510 [UFU03130.1]
GH148
  LQF12_15375 [UFU02845.1]
GH154
  LQF12_00925 [UFU03207.1]
  LQF12_04740 [UFU03920.1]
GH171
  LQF12_09010 [UFU01667.1]
GH172
  LQF12_01490 [UFU03313.1]
GH184
  LQF12_12290 [UFU02280.1]
GH193
  LQF12_14705 [UFU02719.1]
GHnc
  LQF12_04005 [UFU03784.1]
  LQF12_07850 [UFU04473.1]
GT1
  LQF12_04020 [UFU03787.1]
GT2
  LQF12_12120 [UFU02247.1]
  LQF12_12885 [UFU02382.1]
  LQF12_08160 [UFU04528.1]
  LQF12_12890 [UFU02383.1]
  LQF12_11995 [UFU02225.1]
GT4
  LQF12_04030 [UFU03789.1]
  LQF12_11910 [UFU02210.1]
  LQF12_09515 [UFU01758.1]
  LQF12_08540 [UFU01583.1]
  LQF12_09300 [UFU01720.1]
  LQF12_04385 [UFU03852.1]
  LQF12_07070 [UFU04333.1]
  LQF12_06905 [UFU04301.1]
  LQF12_04025 [UFU03788.1]
  LQF12_12925 [UFU02390.1]
  LQF12_07035 (GlgA) [UFU04326.1]
  LQF12_12040 [UFU02234.1]
  LQF12_12015 [UFU02229.1]
GT20
  LQF12_02690 [UFU03537.1]
GT28
  LQF12_06535 (MurG) [UFU04232.1]
GT35
  LQF12_11330 (GlgP) [UFU02101.1]
GT39
  LQF12_03895 [UFU03762.1]
GT51
  LQF12_16250 [UFU03012.1]
  LQF12_01930 [UFU03392.1]
GT119
  LQF12_06530 [UFU04231.1]
  LQF12_00385 [UFU03106.1]
GTnc
  LQF12_11970 [UFU02221.1]
  LQF12_12010 [UFU02228.1]
  LQF12_12035 [UFU02233.1]
  LQF12_11940 [UFU02216.1]
  LQF12_12100 [UFU02243.1]
PL8
  LQF12_12370 [UFU04672.1]
  LQF12_09000 [UFU01665.1]
PL26
  LQF12_04770 [UFU03925.1]
  LQF12_03485 [UFU03683.1]
PL33
  LQF12_14170 [UFU02619.1]
CE7
  LQF12_02905 [UFU03574.1]
  LQF12_01020 [UFU03225.1]
  LQF12_12710 [UFU02353.1]
CE9
  LQF12_11465 [UFU02127.1]
CE12
  LQF12_03475 [UFU03681.1]
CE14
  LQF12_12330 [UFU02287.1]
  LQF12_12565 (McA) [UFU04675.1]
CBM32+CBM32
  LQF12_03310 [UFU03650.1]
CBM48+GH13
  LQF12_08600 (GlgX) [UFU01590.1]
  LQF12_08610 (TreZ) [UFU01592.1]
  LQF12_11345 (GlgB) [UFU02104.1]
CBM50
  LQF12_11715 [UFU02173.1]
CBM50+CBM50+CBM50+CBM50+GH23
  LQF12_08815 [UFU01630.1]
CBM67+GH78
  LQF12_15390 [UFU02848.1]